# Zfp664
Organism: Rattus norvegicus (translated from human by orthology)
Evidence: text mining, prediction, high-throughput screens or automatic expansion of pathway diagrams; not curated as such by hand
Identifier: A0A8I6A5Q4

Text-mined or predicted regulation:
1. Foxa1 regulates transcription of Zfp664 [PAZAR, DoRothEA confidence D; PMID 21572391]
2. Prdm14 regulates transcription of Zfp664 [PAZAR, DoRothEA confidence D; PMID 20953172]
3. Transcription factors without a cited paper, each regulates transcription of Zfp664: A0A8I5ZMQ8, E2f4, Ets1, Fos, Foxp1, Gata2, Gata3, Hnf4a, Mitf, Tfap2c, Tp53 [PAZAR, DoRothEA confidence D]; Smad4 [ARACNe-GTEx, ReMap, DoRothEA confidence C]